Lipoate biosynthesis in Polymorphospora rubra NBRC 101157

Genome GCF_018324255.1 (Actinomycetota); 2 of 3 orthologous groups present.

- LipA, Lipoate synthase (COG0320; EC 2.8.1.8): Prubr_RS02535 (WP_246569156.1, 306 aa)
  [[Fe-S] cluster scaffold protein carrying a second [4Fe-4S](2+) cluster] + N(6)-octanoyl-L-lysyl-[protein] + 2 oxidized [2Fe-2S]-[ferredoxin] + 2 S-adenosyl-L-methionine + 4 H(+) = [[Fe-S] cluster scaffold protein] + N(6)-[(R)-dihydrolipoyl]-L-lysyl-[protein] + 4 Fe(3+) + 2 hydrogen sulfide + 2 5'-deoxyadenosine + 2 L-methionine + 2 reduced [2Fe-2S]-[ferredoxin]
- LipB, Lipoate-protein ligase B (COG0321; EC 2.3.1.181): Prubr_RS02525 (WP_212821199.1, 212 aa), Prubr_RS22610 (WP_246567505.1, 222 aa)
  octanoyl-[ACP] + L-lysyl-[protein] = N(6)-octanoyl-L-lysyl-[protein] + holo-[ACP] + H(+)
Not found in this genome: LplA (COG0095)
